Vitamins and Cofactor Biosynthesis in Diaphorobacter polyhydroxybutyrativorans SL 205
Subsystem of EMBL GEMs Diaphorobacter polyhydroxybutyrativorans SL 205, a genome-scale metabolic model of Diaphorobacter polyhydroxybutyrativorans SL 205. It holds 6 reactions and 4 genes.
The model file names no subsystems; reactions are grouped by the subsystem or pathway that their identifiers have in BiGG, VMH, KEGG or MetaCyc, so a group may be only a fragment of its pathway.

1. Acyl Carrier Protein Synthase, EC 3.6.1.-
   CoA + H2O → 2 H+ + Pantetheine 4'-phosphate + Adenosine 3',5'-bisphosphate  (cytosol)
   Genes: WP_088888470.1

2. Hydroxymethylpyrimidine kinase (CTP)
   4-Amino-5-hydroxymethyl-2-methylpyrimidine + CTP → 4-Amino-2-methyl-5-phosphomethylpyrimidine + CDP + H+  (cytosol)
   Genes: thiD

3. Hydroxymethylpyrimidine kinase (UTP)
   4-Amino-5-hydroxymethyl-2-methylpyrimidine + UTP → 4-Amino-2-methyl-5-phosphomethylpyrimidine + H+ + UDP  (cytosol)
   Genes: thiD

4. Hydroxymethylpyrimidine kinase (GTP)
   4-Amino-5-hydroxymethyl-2-methylpyrimidine + GTP → 4-Amino-2-methyl-5-phosphomethylpyrimidine + GDP + H+  (cytosol)
   Genes: thiD

5. 2C-methyl-D-erythritol 2,4 cyclodiphosphate dehydratase
   2-C-methyl-D-erythritol 2,4-cyclodiphosphate + H+ + Ferredoxin (reduced form 4:2) → 1-hydroxy-2-methyl-2-(E)-butenyl 4-diphosphate + H2O + Ferredoxin (oxidized form 4:2)  (cytosol)
   Genes: ispG

6. Phosphopantothenate-cysteine ligase, EC 6.3.2.5
   D-4'-Phosphopantothenate + CTP + L-Cysteine → N-((R)-4-Phosphopantothenoyl)-L-cysteine + CDP + H+ + Phosphate  (cytosol)
   Genes: coaBC